A KEGG organism pathway
Organism: Manis javanica (Malayan pangolin) (Eukaryotes > Animals > Mammals > Pholidota)
Genes are placed on KEGG's reference pathway by orthology. The organism may not use every step.

[Genes]
* POLE3 (108390095): DNA polymerase epsilon subunit 3 [K02326; EC 2.7.7.7]
* RUVBL1 (108408347): ruvB-like 1 [K04499; EC 5.6.2.4]
* UCHL5 (108395747): ubiquitin carboxyl-terminal hydrolase isozyme L5 [K05610; EC 3.4.19.12]
* ACTB (108399416): actin, cytoplasmic 1 [K05692]
* ACTG1 (108409874): actin, cytoplasmic 2 [K05692]
* HDAC1 (108404446): histone deacetylase 1 isoform X1 [K06067; EC 3.5.1.98]
* HDAC2 (108407680): histone deacetylase 2 [K06067; EC 3.5.1.98]
* TRRAP (108403136): transformation/transcription domain-associated protein [K08874]
* YY1 (108384153): transcriptional repressor protein YY1 [K09201]
* YY2 (108396544): transcription factor YY2 [K09201]
* RBBP4 (108408384): histone-binding protein RBBP4 isoform X1 [K10752]
* H2AC1 (108383714): histone H2A-IV-like [K11251]
* H2AC21 (108384132): histone H2A type 2-B [K11251]
* H2AJ (108386671): histone H2A.J [K11251]
* 108387413: histone H2A-Bbd type 2/3-like [K11251]
* MACROH2A2 (108387865): core histone macro-H2A.2 [K11251]
* 108387974: histone H2A type 2-A [K11251]
* 108389144: histone H2A type 1-H [K11251]
* 108389356: histone H2A type 1-B [K11251]
* H2AX (108390907): histone H2AX [K11251]
* H2AZ1 (108391690): histone H2A.Z [K11251]
* H2AC25 (108392816): histone H2A type 3 [K11251]
* 108399806: histone H2A-Bbd type 2/3-like [K11251]
* 108400173: histone H2A type 1-H-like [K11251]
* 108400176: histone H2A type 1-E [K11251]
* 108400177: histone H2A type 1-C [K11251]
* 108400180: histone H2A type 1-E-like [K11251]
* 108400702: histone H2A type 1-H-like [K11251]
* 108404364: histone H2A.V [K11251]
* MACROH2A1 (108407746): core histone macro-H2A.1 isoform X1 [K11251]
* 118973175: histone H2A type 1-like [K11251]
* KAT5 (108397003): histone acetyltransferase KAT5 isoform X1 [K11304; EC 2.3.1.48]
* ING3 (108394238): inhibitor of growth protein 3 isoform X1 [K11319]
* EP400 (108390420): E1A-binding protein p400 isoform X1 [K11320; EC 5.6.2.-]
* BRD8 (108410320): bromodomain-containing protein 8 isoform X1 [K11321]
* EPC1 (108394039): enhancer of polycomb homolog 1 isoform X1 [K11322]
* EPC2 (108402301): enhancer of polycomb homolog 2 isoform X1 [K11322]
* DMAP1 (108384117): DNA methyltransferase 1-associated protein 1 isoform X2 [K11324]
* RUVBL2 (108400312): ruvB-like 2 isoform X1 [K11338; EC 5.6.2.3]
* MORF4L1 (108400191): mortality factor 4-like protein 1 isoform X1 [K11339]
* ACTL6A (108395982): actin-like protein 6A [K11340]
* YEATS4 (108386472): YEATS domain-containing protein 4 isoform X1 [K11341]
* MORF4L2 (108404346): mortality factor 4-like protein 2 [K11342]
* 108405026: LOW QUALITY PROTEIN: mortality factor 4-like protein 2 [K11342]
* MRGBP (108399151): MRG/MORF4L-binding protein [K11343]
* MEAF6 (108395914): chromatin modification-related protein MEAF6 isoform X1 [K11344]
* MBD2 (108390052): methyl-CpG-binding domain protein 2 isoform X1 [K11590]
* MBD3 (108392064): methyl-CpG-binding domain protein 3 isoform X1 [K11591]
* CHD3 (108383382): chromodomain-helicase-DNA-binding protein 3 isoform X1 [K11642; EC 5.6.2.-]
* CHD4 (108387610): chromodomain-helicase-DNA-binding protein 4 isoform X1 [K11643; EC 5.6.2.-]
* SMARCA2 (108384821): probable global transcription activator SNF2L2 [K11647; EC 5.6.2.-]
* SMARCA4 (108398207): transcription activator BRG1 [K11647; EC 5.6.2.-]
* SMARCB1 (108387822): SWI/SNF-related matrix-associated actin-dependent regulator of chromatin subfamily B member 1 isoform X1 [K11648]
* SMARCC1 (108384813): SWI/SNF complex subunit SMARCC1 isoform X1 [K11649]
* SMARCC2 (108398132): SWI/SNF complex subunit SMARCC2 isoform X1 [K11649]
* SMARCD3 (108391853): SWI/SNF-related matrix-associated actin-dependent regulator of chromatin subfamily D member 3 isoform X1 [K11650]
* SMARCD2 (108402912): SWI/SNF-related matrix-associated actin-dependent regulator of chromatin subfamily D member 2 [K11650]
* SMARCD1 (108406535): SWI/SNF-related matrix-associated actin-dependent regulator of chromatin subfamily D member 1 isoform X1 [K11650]
* SMARCE1 (108387063): SWI/SNF-related matrix-associated actin-dependent regulator of chromatin subfamily E member 1 isoform X1 [K11651]
* ACTL6B (108409365): actin-like protein 6B isoform X1 [K11652]
* ARID1B (108395082): LOW QUALITY PROTEIN: AT-rich interactive domain-containing protein 1B [K11653]
* ARID1A (108397830): AT-rich interactive domain-containing protein 1A isoform X2 [K11653]
* SMARCA5 (108395328): SWI/SNF-related matrix-associated actin-dependent regulator of chromatin subfamily A member 5 isoform X1 [K11654; EC 5.6.2.-]
* 108408559: SWI/SNF-related matrix-associated actin-dependent regulator of chromatin subfamily A member 5-like [K11654; EC 5.6.2.-]
* 118969134: LOW QUALITY PROTEIN: SWI/SNF-related matrix-associated actin-dependent regulator of chromatin subfamily A member 5-like [K11654; EC 5.6.2.-]
* BAZ1A (108402057): bromodomain adjacent to zinc finger domain protein 1A [K11655]
* CHRAC1 (108390647): chromatin accessibility complex protein 1 [K11656]
* RSF1 (108392042): remodeling and spacing factor 1 isoform X1 [K11657]
* BAZ1B (108397279): tyrosine-protein kinase BAZ1B isoform X2 [K11658]
* RBBP7 (108395612): histone-binding protein RBBP7 isoform X1 [K11659]
* MTA2 (108393623): metastasis-associated protein MTA2 isoform X1 [K11660]
* MTA3 (108402953): metastasis-associated protein MTA3 isoform X1 [K11660]
* MTA1 (108407440): metastasis-associated protein MTA1 [K11660]
* SRCAP (108385321): helicase SRCAP isoform X1 [K11661; EC 5.6.2.-]
* ACTR6 (108406689): actin-related protein 6 isoform X1 [K11662]
* ZNHIT1 (108395816): zinc finger HIT domain-containing protein 1 isoform X2 [K11663]
* VPS72 (108403617): vacuolar protein sorting-associated protein 72 homolog isoform X1 [K11664]
* VPS72 (118969280): vacuolar protein sorting-associated protein 72 homolog [K11664]
* INO80 (108392504): chromatin-remodeling ATPase INO80 [K11665; EC 5.6.2.-]
* INO80B (108402289): INO80 complex subunit B [K11666]
* INO80C (108394569): INO80 complex subunit C [K11667]
* INO80D (108388829): INO80 complex subunit D isoform X1 [K11668]
* INO80E (108398465): INO80 complex subunit E isoform X1 [K11669]
* TFPT (108403813): TCF3 fusion partner isoform X1 [K11670]
* NFRKB (108409407): nuclear factor related to kappa-B-binding protein isoform X1 [K11671]
* ACTR5 (108402452): actin-related protein 5 isoform X1 [K11672]
* ACTR8 (108402356): actin-related protein 8 [K11673]
* MCRS1 (108408470): microspherule protein 1 isoform X1 [K11674]
* BRD7 (108407297): bromodomain-containing protein 7 isoform X1 [K11723]
* SMARCA1 (108384413): probable global transcription activator SNF2L1 isoform X1 [K11727; EC 5.6.2.-]
* BPTF (108390220): nucleosome-remodeling factor subunit BPTF isoform X1 [K11728]
* PBRM1 (108404416): protein polybromo-1 isoform X1 [K11757]
* ARID2 (108409149): AT-rich interactive domain-containing protein 2 isoform X1 [K11765]
* DPF2 (108402634): zinc finger protein ubi-d4 isoform X1 [K13196]
* 118967854: zinc finger protein ubi-d4-like [K13196]
* BAZ2A (108392009): bromodomain adjacent to zinc finger domain protein 2A isoform X1 [K15224]
* SS18L1 (108384033): calcium-responsive transactivator isoform X6 [K15623]
* SS18 (108394339): protein SSXT [K15623]
* BRD9 (108408614): bromodomain-containing protein 9 isoform X1 [K22184]
* PHF10 (108385972): PHD finger protein 10 isoform X1 [K22197]
* DPF1 (108391282): zinc finger protein neuro-d4 isoform X3 [K22198]
* DPF3 (108402021): zinc finger protein DPF3 isoform X1 [K22198]
* GATAD2A (108385858): transcriptional repressor p66-alpha isoform X1 [K23194]
* GATAD2B (108397228): transcriptional repressor p66-beta [K23194]
* PHF6 (108393083): PHD finger protein 6 isoform X1 [K23310]
* BACC1 (108401225): chromatin complexes subunit BAP18 isoform X1 [K23406]
* BCL7C (108385411): B-cell CLL/lymphoma 7 protein family member C isoform X1 [K25605]
* BCL7B (108397280): B-cell CLL/lymphoma 7 protein family member B isoform X2 [K25605]
* BICRA (108384049): BRD4-interacting chromatin-remodeling complex-associated protein isoform X1 [K25612]
* BICRAL (108395063): BRD4-interacting chromatin-remodeling complex-associated protein-like [K25613]
* CECR2 (108400237): cat eye syndrome critical region protein 2 isoform X1 [K25830]
* BAZ2B (108391631): LOW QUALITY PROTEIN: bromodomain adjacent to zinc finger domain protein 2B [K26167]
* CDK2AP1 (108408423): cyclin-dependent kinase 2-associated protein 1 isoform X2 [K26454]
* CDK2AP2 (108393166): cyclin-dependent kinase 2-associated protein 2 isoform X1 [K26455]

The pathway described above: ATP-dependent chromatin remodeling - Manis javanica (Malayan pangolin)
KEGG pathway mjv03082
Class: Genetic Information Processing > Chromosome
